Pathway: Streptomycin biosynthesis - Serratia bockelmannii K-L0007
KEGG pathway sboc00521
Organism: Serratia bockelmannii K-L0007
The steps and any description are KEGG's general ones. This genome's genes are matched to them by orthology.
Only part of this genome's gene assignments is listed here.
Class: Metabolism > Biosynthesis of other secondary metabolites

## Reactions
* dTDP-glucose => dTDP-4-oxo-6-deoxy-D-glucose. dTDP-glucose <=> dTDP-4-oxo-6-deoxy-D-glucose + H2O (R06513, EC 4.2.1.46). Catalysed by dTDP-glucose 4,6-dehydratase: rffG (ACSJLU_000165).
* D-Glucose 1-phosphate <=> D-Glucose 6-phosphate (R08639, EC 5.4.2.2). Catalysed by phosphoglucomutase: pgm (ACSJLU_001165).
